# Sulfur metabolism - Boseongicola sp. MH-Pat-all_autometa_1-3
KEGG pathway bosg00920
Organism: Boseongicola sp. MH-Pat-all_autometa_1-3 (Prokaryotes > Bacteria > Alphaproteobacteria > Boseongicola)
Derived from the reference map by orthology, which does not show that the pathway is active here.
Only part of this genome's gene assignments is listed here.
Class: Metabolism > Energy metabolism

Sulfur is an essential element for life and the metabolism of organic sulfur compounds plays an important role in the global sulfur cycle. Sulfur occurs in various oxidation states ranging from +6 in sulfate to -2 in sulfide (H2S). Sulfate reduction can occur in both an energy consuming assimilatory pathway and an energy producing dissimilatory pathway. The assimilatory pathway, which is found in a wide range of organisms, produces reduced sulfur compounds for the biosynthesis of S-containing amino acids and does not lead to direct excretion of sulfide. In the dissimilatory pathway, which is restricted to obligatory anaerobic bacterial and archaeal lineages, sulfate (or sulfur) is the terminal electron acceptor of the respiratory chain producing large quantities of inorganic sulfide. Both pathways start from the activation of sulfate by reaction with ATP to form adenylyl sulfate (APS). In the assimilatory pathway APS is converted to 3'-phosphoadenylyl sulfate (PAPS) and then reduced to sulfite, and sulfite is further reduced to sulfide by the assimilatory sulfite reductase. In the dissimilatory pathway APS is directly reduced to sulfite, and sulfite is further reduced to sulfide by the dissimilatory sulfite reductase. The capacity for oxidation of sulfur is quite widespread among bacteria and archaea, comprising phototrophs and chemolithoautotrophs. The SOX (sulfur-oxidation) system is a well-known sulfur oxidation pathway and is found in both photosynthetic and non-photosynthetic sulfur-oxidizing bacteria. Green sulfur bacteria and purple sulfur bacteria carry out anoxygenic photosynthesis with reduced sulfur compounds such as sulfide and elemental sulfur, as well as thiosulfate (in some species with the SOX system), as the electron donor for photoautotrophic growth. In some chemolithoautotrophic sulfur oxidizers (such as Thiobacillus denitrificans), it has been suggested that dissimilatory sulfur reduction enzymes operate in the reverse direction, forming a sulfur oxidation pathway from sulfite to APS and then to sulfate.

Cysteine biosynthesis, serine => cysteine (module M00021, complete in this genome)
1) L-Serine => O-Acetyl-L-serine. L-Serine + Acetyl-CoA <=> O-Acetyl-L-serine + CoA (R00586, EC 2.3.1.30). Catalysed by serine O-acetyltransferase: cysE (GKR98_13390).
2) O-Acetyl-L-serine + Hydrogen sulfide => L-Cysteine. O-Acetyl-L-serine + Hydrogen sulfide <=> L-Cysteine + Acetate (R00897, EC 2.5.1.47). Catalysed by cysteine synthase: GKR98_12730.

Dimethylsulfoniopropionate (DMSP) degradation, demethylation pathway, DMSP => methanethiol (module M00990, partly present)
1) S,S-Dimethyl-beta-propiothetin => 3-(Methylthio)propanoate. Reaction R10333.
2) 3-(Methylthio)propanoate => 3-(Methylthio)propanoyl-CoA. ATP + 3-(Methylthio)propanoate + CoA <=> AMP + Diphosphate + 3-(Methylthio)propanoyl-CoA (R10820, EC 6.2.1.44). Catalysed by 3-(methylthio)propionyl---CoA ligase: GKR98_01610.
3) 3-(Methylthio)propanoyl-CoA => 3-(Methylthio)acryloyl-CoA. 3-(Methylthio)propanoyl-CoA + Acceptor <=> 3-(Methylthio)acryloyl-CoA + Reduced acceptor (R11130, EC 1.3.99.41). Catalysed by 3-(methylsulfanyl)propanoyl-CoA dehydrogenase: GKR98_08465.
4) 3-(Methylthio)acryloyl-CoA => Methanethiol + Acetaldehyde. Reaction R10936.

Further reactions
* 3'-Phosphoadenylyl sulfate => Adenylyl sulfate. 3'-Phosphoadenylyl sulfate + H2O <=> Adenylyl sulfate + Orthophosphate (R00508, EC 3.1.3.7). Catalysed by 3'(2'), 5'-bisphosphate nucleotidase: cysQ (GKR98_15265).
* O-Succinyl-L-homoserine + Hydrogen sulfide => Succinate + L-Homocysteine. O-Succinyl-L-homoserine + Hydrogen sulfide <=> L-Homocysteine + Succinate (R01288, EC 2.5.1.-). Catalysed by O-succinylhomoserine sulfhydrylase: metZ (GKR98_16825).
* Thiosulfate => Sulfite. Thiosulfate + Cyanide ion <=> Sulfite + Thiocyanate (R01931, EC 2.8.1.1). Catalysed by thiosulfate/3-mercaptopyruvate sulfurtransferase: sseA (GKR98_02775).

Modules complete in this genome
* Cysteine biosynthesis, serine => cysteine (M00021)
